pyrimidine ribonucleotides interconversion

Organism: Zostera marina
Source: ZmarinaCyc enzyme list, placed on PMN pathways by enzyme name (computationally predicted pathway/genome database)

Steps:
1. 2 H2O + UTP => 2 H+ + 2 phosphate + UMP (EC 3.6.1.5; RXN-12199)
   no enzyme is linked to this step in the database
   follows step 5
2. UDP + H2O => phosphate + UMP + H+ (EC 3.6.1.6; RXN-12197)
   no enzyme is linked to this step in the database
   follows step 3
3. ATP + UMP => ADP + UDP (EC 2.7.4.22, 2.7.4.14; RXN-12002)
   enzyme: UMP kinase, encoded by Zosma04g10790, Zosma01g00110, Zosma06g23640, Zosma04g23720, Zosma04g24520, Zosma07g01580, Zosma07g01610
   follows step 1
4. H2O + UTP => H+ + phosphate + UDP (EC 3.6.1.15; RXN-12196)
   no enzyme is linked to this step in the database
   follows step 5
5. ATP + UDP => ADP + UTP (EC 2.7.4.6; UDPKIN-RXN)
   no enzyme is linked to this step in the database
   follows step 3
6. ATP + UTP + L-glutamine + H2O => 2 H+ + ADP + phosphate + CTP + L-glutamate (EC 6.3.4.2; CTPSYN-RXN)
   enzyme: CTP synthetase, encoded by Zosma05g06400, Zosma05g25100
7. H2O + CTP => H+ + phosphate + CDP (EC 3.6.1.15; RXN-12195)
   no enzyme is linked to this step in the database
8. ADP + CTP => ATP + CDP (EC 2.7.4.6; CDPKIN-RXN)
   no enzyme is linked to this step in the database
   follows step 6
9. CDP + H2O => phosphate + CMP + H+ (EC 3.6.1.6; RXN-12198)
   no enzyme is linked to this step in the database
   follows step 7, 11
10. 2 H2O + CTP => 2 H+ + 2 phosphate + CMP (EC 3.6.1.5; RXN-12200)
   no enzyme is linked to this step in the database
   follows step 6
11. ATP + CMP <=> ADP + CDP (EC 2.7.4.14, 2.7.4.25; RXN-11832)
   enzyme: CMP kinase, encoded by Zosma04g10790, Zosma01g00110, Zosma06g23640, Zosma07g01580
   follows step 9

Genes (9): Zosma04g10790, Zosma01g00110, Zosma06g23640, Zosma04g23720, Zosma04g24520, Zosma07g01580, Zosma07g01610, Zosma05g06400, Zosma05g25100

Identifier: PWY-5687
Synonyms: pyrimidine biosynthesis
Pathway class: Pyrimidine Nucleotide Biosynthesis
Linked pathways: UMP -> UMP biosynthesis I

Summary (from the reference record of this pathway):
General Background Pyrimidine and purine nucleotides represent fundamental compounds central to both primary metabolism and many aspects of secondary plant metabolism. Involved in many cellular processes, pyrimidines are considered of vital importance for growth, development and reproduction [PMID 16669783, 9576794]. The de novo biosynthesis of pyrimidine ribonucleotides gives rise to uridine-5'-phosphate (UMP) from which all other pyrimidines within the cell are derived. Further phosphotransfer and nucleotide modification reactions (illustrated in this pathway) convert the monophosphate to diphosphate and triphosphate nucleotides. UDP is of special importance as it serves as a glycosyl carrier in a plethora of reactions involved in many primary and secondary metabolism pathways. About This Pathway The pyrimidine nucleotide metabolism enclosing phosphotransfer and nucleotide modification routes appears to connect to a network of interacting metabolic pathways involved in growth and development which is not well understood [PMID 15561724]. The first enzyme of the pathway, uridylate kinase, catalyzes the phosphorylation of UMP to form UDP. The enzyme from plants catalyzes both the formation of UDP and CDP from their corresponding monophosphates, and was thus named UMP/CMP kinase [PMID 15604701]. The conserved glycine-rich sequence GGPG(S/A)GK, a hallmark for all eukaryotic monophosphokinases [PMID 17143579], has been found of significant importance for ATP binding and enzyme catalysis [PMID 1303803]. The next enzyme in the pathway, nucleoside diphosphate kinase (NDK), catalyzes a reaction in which the terminal phosphate of a nucleoside-triphosphate is transferred to a nucleoside-diphosphate - in this case, the transfer of a phosphate from ATP to UDP, forming UTP. The enzyme has a broad substrate specificity, and is involved in the biosynthesis of several nucleoside-triphosphates, including formation of CTP from CDP. In Arabidopsis thaliana the enzyme is encoded by a small gene family and has been demonstrated to mediate polar auxin transport in plants [PMID 15927941] and interact with other proteins conferring stress tolerance [PMID 12506203]. Interconversion between thymidine and cytidine nucleosides is made possible by the glutamine (or ammonia)-dependnet enzyme CTP synthetase.
